L-kynurenine degradation in Ophiocordyceps sinensis

Class: Amino-acid degradation. Proteins placed by automatic annotation (unreviewed entries).

Sub-pathway: L-alanine and anthranilate from L-kynurenine
Step 1 of 1: kynureninase (EC 3.7.1.3). Genes: BNA5 (G6O67_007658, A0A8H4LV27)
  L-kynurenine + H2O = anthranilate + L-alanine + H(+) [RHEA:16813]
  3-hydroxy-L-kynurenine + H2O = 3-hydroxyanthranilate + L-alanine + H(+) [RHEA:25143]
